EMBL GEMs Methylobacterium gossipiicola Gh 105: Transport, Inner Membrane
Organism: Methylobacterium gossipiicola Gh 105
144 reactions and 66 genes.
The model file names no subsystems; reactions are grouped by the subsystem or pathway that their identifiers have in BiGG, VMH, KEGG or MetaCyc, so a group may be only a fragment of its pathway.

reaction | equation | compartment | EC | gene rule | PMID
1,2 diacylglycerol transport via flipping (periplasm to cytoplasm, n-C12:0) | 1,2-Diacyl-sn-glycerol (didodecanoyl, n-C12:0) [periplasm] -> 1,2-Diacyl-sn-glycerol (didodecanoyl, n-C12:0) [cytosol] | several | - | - | -
1,2 diacylglycerol transport via flipping (periplasm to cytoplasm, n-C14:0) | 1,2-Diacyl-sn-glycerol (ditetradecanoyl, n-C14:0) [periplasm] -> 1,2-Diacyl-sn-glycerol (ditetradecanoyl, n-C14:0) [cytosol] | several | - | - | -
1,2 diacylglycerol transport via flipping (periplasm to cytoplasm, n-C14:1) | 1,2-Diacyl-sn-glycerol (ditetradec-7-enoyl, n-C14:1) [periplasm] -> 1,2-Diacyl-sn-glycerol (ditetradec-7-enoyl, n-C14:1) [cytosol] | several | - | - | -
1,2 diacylglycerol transport via flipping (periplasm to cytoplasm, n-C16:0) | 1,2-Diacyl-sn-glycerol (dihexadecanoyl, n-C16:0) [periplasm] -> 1,2-Diacyl-sn-glycerol (dihexadecanoyl, n-C16:0) [cytosol] | several | - | - | -
1,2 diacylglycerol transport via flipping (periplasm to cytoplasm, n-C16:1) | 1,2-Diacyl-sn-glycerol (dihexadec-9-enoyl, n-C16:1) [periplasm] -> 1,2-Diacyl-sn-glycerol (dihexadec-9-enoyl, n-C16:1) [cytosol] | several | - | - | -
1,2 diacylglycerol transport via flipping (periplasm to cytoplasm, n-C18:0) | 1,2-Diacyl-sn-glycerol (dioctadecanoyl, n-C18:0) [periplasm] -> 1,2-Diacyl-sn-glycerol (dioctadecanoyl, n-C18:0) [cytosol] | several | - | - | -
1,2 diacylglycerol transport via flipping (periplasm to cytoplasm, n-C18:1) | 1,2-Diacyl-sn-glycerol (dioctadec-11-enoyl, n-C18:1) [periplasm] -> 1,2-Diacyl-sn-glycerol (dioctadec-11-enoyl, n-C18:1) [cytosol] | several | - | - | -
2-Acyl-sn-glycero-3-phosphatidate (n-C14:1) transporter via facilitated diffusion (periplasm) | 2-tetradec-7-enoyl-sn-glycerol 3-phosphate [periplasm] -> 2-tetradec-7-enoyl-sn-glycerol 3-phosphate [cytosol] | several | - | - | -
2-Acyl-sn-glycero-3-phosphatidate (n-C16:1) transporter via facilitated diffusion (periplasm) | 2-hexadec-9-enoyl-sn-glycerol 3-phosphate [periplasm] -> 2-hexadec-9-enoyl-sn-glycerol 3-phosphate [cytosol] | several | - | - | -
2-Acyl-sn-glycero-3-phosphoethanolamine (n-C12:0) transporter via facilitated diffusion (periplasm) | 2-Acyl-sn-glycero-3-phosphoethanolamine (n-C12:0) [periplasm] -> 2-Acyl-sn-glycero-3-phosphoethanolamine (n-C12:0) [cytosol] | several | - | - | -
2-Acyl-sn-glycero-3-phosphoethanolamine (n-C14:0) transporter via facilitated diffusion (periplasm) | 2-Acyl-sn-glycero-3-phosphoethanolamine (n-C14:0) [periplasm] -> 2-Acyl-sn-glycero-3-phosphoethanolamine (n-C14:0) [cytosol] | several | - | - | -
2-Acyl-sn-glycero-3-phosphoethanolamine (n-C14:1) transporter via facilitated diffusion (periplasm) | 2-Acyl-sn-glycero-3-phosphoethanolamine (n-C14:1) [periplasm] -> 2-Acyl-sn-glycero-3-phosphoethanolamine (n-C14:1) [cytosol] | several | - | - | -
2-Acyl-sn-glycero-3-phosphoethanolamine (n-C16:0) transporter via facilitated diffusion (periplasm) | 2-Acyl-sn-glycero-3-phosphoethanolamine (n-C16:0) [periplasm] -> 2-Acyl-sn-glycero-3-phosphoethanolamine (n-C16:0) [cytosol] | several | - | - | -
2-Acyl-sn-glycero-3-phosphoethanolamine (n-C16:1) transporter via facilitated diffusion (periplasm) | 2-Acyl-sn-glycero-3-phosphoethanolamine (n-C16:1) [periplasm] -> 2-Acyl-sn-glycero-3-phosphoethanolamine (n-C16:1) [cytosol] | several | - | - | -
2-Acyl-sn-glycero-3-phosphoethanolamine (n-C18:0) transporter via facilitated diffusion (periplasm) | 2-Acyl-sn-glycero-3-phosphoethanolamine (n-C18:0) [periplasm] -> 2-Acyl-sn-glycero-3-phosphoethanolamine (n-C18:0) [cytosol] | several | - | - | -
2-Acyl-sn-glycero-3-phosphoethanolamine (n-C18:1) transporter via facilitated diffusion (periplasm) | 2-Acyl-sn-glycero-3-phosphoethanolamine (n-C18:1) [periplasm] -> 2-Acyl-sn-glycero-3-phosphoethanolamine (n-C18:1) [cytosol] | several | - | - | -
2-Acyl-sn-glycero-3-phosphoglycerol (n-C12:0) transporter via facilitated diffusion (periplasm) | 2-Acyl-sn-glycero-3-phosphoglycerol (n-C12:0) [periplasm] -> 2-Acyl-sn-glycero-3-phosphoglycerol (n-C12:0) [cytosol] | several | - | - | -
2-Acyl-sn-glycero-3-phosphoglycerol (n-C14:0) transporter via facilitated diffusion (periplasm) | 2-Acyl-sn-glycero-3-phosphoglycerol (n-C14:0) [periplasm] -> 2-Acyl-sn-glycero-3-phosphoglycerol (n-C14:0) [cytosol] | several | - | - | -
2-Acyl-sn-glycero-3-phosphoglycerol (n-C14:1) transporter via facilitated diffusion (periplasm) | 2-Acyl-sn-glycero-3-phosphoglycerol (n-C14:1) [periplasm] -> 2-Acyl-sn-glycero-3-phosphoglycerol (n-C14:1) [cytosol] | several | - | - | -
2-Acyl-sn-glycero-3-phosphoglycerol (n-C16:0) transporter via facilitated diffusion (periplasm) | 2-Acyl-sn-glycero-3-phosphoglycerol (n-C16:0) [periplasm] -> 2-Acyl-sn-glycero-3-phosphoglycerol (n-C16:0) [cytosol] | several | - | - | -
2-Acyl-sn-glycero-3-phosphoglycerol (n-C16:1) transporter via facilitated diffusion (periplasm) | 2-Acyl-sn-glycero-3-phosphoglycerol (n-C16:1) [periplasm] -> 2-Acyl-sn-glycero-3-phosphoglycerol (n-C16:1) [cytosol] | several | - | - | -
2-Acyl-sn-glycero-3-phosphoglycerol (n-C18:0) transporter via facilitated diffusion (periplasm) | 2-Acyl-sn-glycero-3-phosphoglycerol (n-C18:0) [periplasm] -> 2-Acyl-sn-glycero-3-phosphoglycerol (n-C18:0) [cytosol] | several | - | - | -
2-Acyl-sn-glycero-3-phosphoglycerol (n-C18:1) transporter via facilitated diffusion (periplasm) | 2-Acyl-sn-glycero-3-phosphoglycerol (n-C18:1) [periplasm] -> 2-Acyl-sn-glycero-3-phosphoglycerol (n-C18:1) [cytosol] | several | - | - | -
2DHGLCNkt tpp | H+ [periplasm] + 2-Dehydro-D-gluconate [periplasm] -> H+ [cytosol] + 2-Dehydro-D-gluconate [cytosol] | several | - | - | -
D Glycerate 2 phosphate phosphate antiporter periplasm | Phosphate [cytosol] + D-Glycerate 2-phosphate [periplasm] -> D-Glycerate 2-phosphate [cytosol] + Phosphate [periplasm] | several | - | - | -
3OXOADPt LPAREN pp RPAREN | H+ [periplasm] + 3-Oxoadipate [periplasm] <-> H+ [cytosol] + 3-Oxoadipate [cytosol] | several | - | WP_091971302.1 | -
3 Phospho D glycerate phosphate antiporter periplasm | Phosphate [cytosol] + 3-Phospho-D-glycerate [periplasm] -> 3-Phospho-D-glycerate [cytosol] + Phosphate [periplasm] | several | - | - | -
4 hydroxyphenylacetate transport in via proton symport periplasm | H+ [periplasm] + 4-Hydroxyphenylacetate [periplasm] -> H+ [cytosol] + 4-Hydroxyphenylacetate [cytosol] | several | - | - | -
4-hydroxy-L-threonine transport | H+ [periplasm] + 4-Hydroxy-L-threonine [periplasm] <-> 4-Hydroxy-L-threonine [cytosol] + H+ [cytosol] | several | - | - | -
Cisaconitate transport periplasm | Cis-Aconitate [periplasm] -> Cis-Aconitate [cytosol] | several | - | - | -
Acetate reversible transport via proton symport (periplasm) | Acetate [periplasm] + H+ [periplasm] <-> Acetate [cytosol] + H+ [cytosol] | several | - | WP_091973085.1 | -
Na+/Acetate symport (periplasm) | Acetate [periplasm] + Sodium [periplasm] <-> Acetate [cytosol] + Sodium [cytosol] | several | - | WP_091974226.1 | -
Aminoimidazole riboside facilitated transport periplasm | Aminoimidazole-riboside [periplasm] <-> Aminoimidazole-riboside [cytosol] | several | - | - | -
2-oxoglutarate reversible transport via symport (periplasm) | 2-Oxoglutarate [periplasm] + H+ [periplasm] <-> 2-Oxoglutarate [cytosol] + H+ [cytosol] | several | - | WP_091971302.1 | -
Allantoin transport in via proton symport (periplasm) | Allantoin [periplasm] + H+ [periplasm] <-> Allantoin [cytosol] + H+ [cytosol] | several | - | WP_091974963.1 | -
L-arabinose transport via proton antiport (periplasm) | L-Arabinose [cytosol] + H+ [periplasm] -> H+ [cytosol] + L-Arabinose [periplasm] | several | - | WP_091971110.1 | -
L-arginine transport via ABC system (periplasm) | ATP [cytosol] + H2O [cytosol] + L-Arginine [periplasm] -> ADP [cytosol] + L-Arginine [cytosol] + H+ [cytosol] + Phosphate [cytosol] | several | 3.6.3.21 | WP_091969676.1 and WP_091969678.1 and WP_091969736.1 and WP_091969738.1 | -
Arsenite efflux via ATP hydrolysis (periplasm) | Arsenite [cytosol] + ATP [cytosol] + H2O [cytosol] -> ADP [cytosol] + H+ [cytosol] + Phosphate [cytosol] + Arsenite [periplasm] | several | 3.6.3.16 | WP_091972193.1 | -
Arsenate reversible transport via symport (periplasm) | H+ [periplasm] + Arsenate [periplasm] <-> Arsenate [cytosol] + H+ [cytosol] | several | - | - | -
L-aspartate transport via ABC system (periplasm) | ATP [cytosol] + H2O [cytosol] + L-Aspartate [periplasm] -> ADP [cytosol] + L-Aspartate [cytosol] + H+ [cytosol] + Phosphate [cytosol] | several | 3.6.3.21 | (WP_091969676.1 and WP_091969678.1 and WP_091969736.1 and WP_091969738.1) or (WP_091974033.1 and WP_091975271.1 and WP_091975272.1 and WP_091975284.1) | -
Aspartate transport via proton symport (2 H) (periplasm) | L-Aspartate [periplasm] + 2 H+ [periplasm] -> L-Aspartate [cytosol] + 2 H+ [cytosol] | several | - | WP_091973085.1 | -
Butanesulfonate transport via ABC system (periplasm) | ATP [cytosol] + H2O [cytosol] + Butanesulfonate [periplasm] -> ADP [cytosol] + Butanesulfonate [cytosol] + H+ [cytosol] + Phosphate [cytosol] | several | - | - | -
Butyrate transport via proton symport, reversible (periplasm) | Butyrate (n-C4:0) [periplasm] + H+ [periplasm] <-> Butyrate (n-C4:0) [cytosol] + H+ [cytosol] | several | - | WP_091967973.1 | -
Benzoate transport in via proton symport (periplasm) | H+ [periplasm] + Benzoate [periplasm] -> H+ [cytosol] + Benzoate [cytosol] | several | - | WP_091969970.1 or WP_091973085.1 | -
L-Cysteinylglycine (Cys-Gly) transport via ABC system (periplasm) | ATP [cytosol] + H2O [cytosol] + Cys-Gly [periplasm] -> ADP [cytosol] + Cys-Gly [cytosol] + H+ [cytosol] + Phosphate [cytosol] | several | - | - | -
Choline transport via ABC system (periplasm) | ATP [cytosol] + H2O [cytosol] + Choline [periplasm] -> ADP [cytosol] + Choline [cytosol] + H+ [cytosol] + Phosphate [cytosol] | several | - | WP_091968544.1 and WP_091971223.1 and WP_091971225.1 and WP_091971227.1 | -
CITt kt | Citrate [periplasm] + H+ [periplasm] -> Citrate [cytosol] + H+ [cytosol] | several | - | WP_091974192.1 | -
CO2 transporter via diffusion (periplasm) | CO2 [periplasm] <-> CO2 [cytosol] | several | - | none (spontaneous) | -
Chromate transport via ABC system (periplasm) | ATP [cytosol] + H2O [cytosol] + Chromate [periplasm] -> ADP [cytosol] + H+ [cytosol] + Phosphate [cytosol] + Chromate [cytosol] | several | - | WP_091971480.1 and WP_091971482.1 and WP_091971484.1 and WP_091971486.1 | -
L-cysteine export via facilitated transport | L-Cysteine [cytosol] -> L-Cysteine [periplasm] | several | - | WP_091973786.1 | -
D-alanine transport in via proton symport (periplasm) | D-Alanine [periplasm] + H+ [periplasm] -> D-Alanine [cytosol] + H+ [cytosol] | several | - | - | -
D-arabinose transport via proton antiport (periplasm) | H+ [periplasm] + D Arabinose [cytosol] -> H+ [cytosol] + D Arabinose [periplasm] | several | - | WP_091971110.1 or WP_091974551.1 | -
D-lactate transport via proton symport (periplasm) | H+ [periplasm] + D-Lactate [periplasm] <-> H+ [cytosol] + D-Lactate [cytosol] | several | - | WP_091973509.1 or WP_091975184.1 | -
Deoxy D ribose transport via proton symport periplasm | H+ [periplasm] + Deoxyribose [periplasm] <-> H+ [cytosol] + Deoxyribose [cytosol] | several | - | - | -
1-deoxy-d-xyluose transport | H+ [periplasm] + 1-deoxy-D-xylulose [periplasm] -> 1-deoxy-D-xylulose [cytosol] + H+ [cytosol] | several | - | - | -
Ethanesulfonate transport via ABC system (periplasm) | ATP [cytosol] + H2O [cytosol] + Ethanesulfonate [periplasm] -> ADP [cytosol] + Ethanesulfonate [cytosol] + H+ [cytosol] + Phosphate [cytosol] | several | - | WP_091971520.1 and WP_091971527.1 and WP_091971615.1 | -
Ethanol reversible transport via diffusion (periplasm) | Ethanol [periplasm] <-> Ethanol [cytosol] | several | - | none (spontaneous) | -
Fatty-acid--CoA ligase (isobutanoate transport via vectoral Co-A coupling) | ATP [cytosol] + CoA [cytosol] + H+ [periplasm] + Isobutyrate [periplasm] -> AMP [cytosol] + H+ [cytosol] + Diphosphate [cytosol] + Isobutyryl-CoA [cytosol] | several | - | WP_091974053.1 | -
Fatty-acid--CoA ligase (butanoate transport via vectoral Co-A coupling) | ATP [cytosol] + CoA [cytosol] + Butyrate (n-C4:0) [periplasm] + H+ [periplasm] -> AMP [cytosol] + Butanoyl-CoA [cytosol] + H+ [cytosol] + Diphosphate [cytosol] | several | - | WP_091974053.1 | -
Fatty-acid--CoA ligase (isovalerate transport via vectoral Co-A coupling) | ATP [cytosol] + CoA [cytosol] + H+ [periplasm] + 3-Methylbutanoic acid [periplasm] -> AMP [cytosol] + H+ [cytosol] + Diphosphate [cytosol] + Isovaleryl-CoA [cytosol] | several | - | WP_091974053.1 | -
Enterochelin transport2 via ABC system periplasm | ATP [cytosol] + Enterochelin [cytosol] + H2O [cytosol] -> ADP [cytosol] + H+ [cytosol] + Phosphate [cytosol] + Enterochelin [periplasm] | several | - | WP_091969285.1 or WP_091969534.1 | -
Enterochelin transport (secretion) | Enterochelin [cytosol] + H+ [periplasm] -> H+ [cytosol] + Enterochelin [periplasm] | several | - | WP_091968753.1 | -
Formamide transport | Formamide [cytosol] <-> Formamide [periplasm] | several | - | - | -
Fructose transport via PEP:Pyr PTS (f6p generating) (periplasm) | Phosphoenolpyruvate [cytosol] + D-Fructose [periplasm] -> D-Fructose 6-phosphate [cytosol] + Pyruvate [cytosol] | several | - | - | -
Fumarate transport via proton symport (2 H) (periplasm) | Fumarate [periplasm] + 2 H+ [periplasm] -> Fumarate [cytosol] + 2 H+ [cytosol] | several | - | WP_091973085.1 | -
D-galacturonate transport via proton symport, reversible (periplasm) | D-Galacturonate [periplasm] + H+ [periplasm] <-> D-Galacturonate [cytosol] + H+ [cytosol] | several | - | WP_091968655.1 | -
D-glucuronate transport via proton symport, reversible (periplasm) | D-Glucuronate [periplasm] + H+ [periplasm] <-> D-Glucuronate [cytosol] + H+ [cytosol] | several | - | WP_091968655.1 | -
L-glutamate transport via ABC system (periplasm) | ATP [cytosol] + H2O [cytosol] + L-Glutamate [periplasm] -> ADP [cytosol] + L-Glutamate [cytosol] + H+ [cytosol] + Phosphate [cytosol] | several | 3.6.3.21 | (WP_091969676.1 and WP_091969678.1 and WP_091969736.1 and WP_091969738.1) or (WP_091974033.1 and WP_091975271.1 and WP_091975272.1 and WP_091975284.1) | -
Glycerol-3-phosphate : phosphate antiporter (periplasm) | Phosphate [cytosol] + Glycerol 3-phosphate [periplasm] -> Glycerol 3-phosphate [cytosol] + Phosphate [periplasm] | several | - | - | -
Glycolate transport via proton symport, reversible (periplasm) | Glycolate [periplasm] + H+ [periplasm] <-> Glycolate [cytosol] + H+ [cytosol] | several | - | WP_091973509.1 or WP_091975184.1 | -
Glycolate transport via sodium symport (periplasm) | Glycolate [periplasm] + Sodium [periplasm] -> Glycolate [cytosol] + Sodium [cytosol] | several | - | WP_091974226.1 | -
Glycerol transport via channel (periplasm) | Glycerol [cytosol] <-> Glycerol [periplasm] | several | - | none (spontaneous) | -
H2O transport via diffusion (periplasm) | H2O [periplasm] <-> H2O [cytosol] | several | - | none (spontaneous) | -
Hexanoate transport via proton symport, reversible (periplasm) | H+ [periplasm] + Hexanoate (n-C6:0) [periplasm] <-> H+ [cytosol] + Hexanoate (n-C6:0) [cytosol] | several | - | WP_091967973.1 | -
L-histidine transport via ABC system (periplasm) | ATP [cytosol] + H2O [cytosol] + L-Histidine [periplasm] -> ADP [cytosol] + H+ [cytosol] + L-Histidine [cytosol] + Phosphate [cytosol] | several | 3.6.3.21 | WP_091969676.1 and WP_091969678.1 and WP_091969736.1 and WP_091969738.1 | -
ICITt kt | H+ [periplasm] + Isocitrate [periplasm] <-> H+ [cytosol] + Isocitrate [cytosol] | several | - | WP_091974192.1 | -
L-isoleucine transport via ABC system (periplasm) | ATP [cytosol] + H2O [cytosol] + L-Isoleucine [periplasm] -> ADP [cytosol] + H+ [cytosol] + L-Isoleucine [cytosol] + Phosphate [cytosol] | several | - | (WP_091969676.1 and WP_091969678.1 and WP_091969736.1 and WP_091969738.1) or (WP_091968679.1 and WP_091969540.1 and WP_091974820.1 and WP_091974822.1 and WP_091974858.1) or (WP_091968679.1 and WP_091974818.1 and WP_091974820.1 and WP_091974822.1 and WP_091974858.1) or (WP_091969540.1 and WP_091969543.1 and WP_091972564.1 and WP_091972566.1 and WP_091975377.1) or (WP_091974818.1 and WP_091974820.1 and WP_091974822.1 and WP_091974857.1 and WP_091975373.1) | -
Isethionate transport via ABC system (periplasm) | ATP [cytosol] + H2O [cytosol] + Isethionic acid [periplasm] -> ADP [cytosol] + H+ [cytosol] + Isethionic acid [cytosol] + Phosphate [cytosol] | several | - | WP_091971520.1 and WP_091971527.1 and WP_091971615.1 | -
KDO(2)-lipid IV A transport via ABC system (periplasm) | ATP [cytosol] + H2O [cytosol] + KDO(2)-lipid IV(A) [cytosol] -> ADP [cytosol] + H+ [cytosol] + Phosphate [cytosol] + KDO(2)-lipid IV(A) [periplasm] | several | - | WP_091971632.1 or WP_091972587.1 | -
L-leucine transport via ABC system (periplasm) | ATP [cytosol] + H2O [cytosol] + L-Leucine [periplasm] -> ADP [cytosol] + H+ [cytosol] + L-Leucine [cytosol] + Phosphate [cytosol] | several | - | (WP_091969540.1 and WP_091974820.1 and WP_091974822.1 and WP_091974858.1) or (WP_091969676.1 and WP_091969678.1 and WP_091969736.1 and WP_091969738.1) or (WP_091968679.1 and WP_091969540.1 and WP_091974820.1 and WP_091974822.1 and WP_091974858.1) or (WP_091968679.1 and WP_091974818.1 and WP_091974820.1 and WP_091974822.1 and WP_091974858.1) or (WP_091969540.1 and WP_091969543.1 and WP_091972564.1 and WP_091972566.1 and WP_091975377.1) or (WP_091974818.1 and WP_091974820.1 and WP_091974822.1 and WP_091974857.1 and WP_091975373.1) | -
L-lactate reversible transport via proton symport (periplasm) | H+ [periplasm] + L-Lactate [periplasm] <-> H+ [cytosol] + L-Lactate [cytosol] | several | - | WP_091973509.1 or WP_091975184.1 | -
L-lysine transport out via proton antiport (cytoplasm to periplasm) | L-Lysine [cytosol] + H+ [periplasm] -> H+ [cytosol] + L-Lysine [periplasm] | several | - | WP_091971639.1 | -
D-Malate transport via proton symport (2 H) (periplasm) | 2 H+ [periplasm] + D-Malate [periplasm] -> 2 H+ [cytosol] + D-Malate [cytosol] | several | - | WP_091973085.1 | -
Malate transport via proton symport (2 H) (periplasm) | 2 H+ [periplasm] + L-Malate [periplasm] -> 2 H+ [cytosol] + L-Malate [cytosol] | several | - | WP_091973085.1 | -
Methanol reversible transport via diffusion (periplasm) | Methanol [periplasm] <-> Methanol [cytosol] | several | - | none (spontaneous) | -
L-methionine transport via ABC system (periplasm) | ATP [cytosol] + H2O [cytosol] + L-Methionine [periplasm] -> ADP [cytosol] + H+ [cytosol] + L-Methionine [cytosol] + Phosphate [cytosol] | several | - | (WP_091968191.1 and WP_091968194.1) or (WP_091968188.1 and WP_091968191.1 and WP_091968194.1) or (WP_091969676.1 and WP_091969678.1 and WP_091969736.1 and WP_091969738.1) | -
Methanesulfonate transport via ABC system (periplasm) | ATP [cytosol] + H2O [cytosol] + Methanesulfonate [periplasm] -> ADP [cytosol] + H+ [cytosol] + Methanesulfonate [cytosol] + Phosphate [cytosol] | several | - | WP_091971520.1 and WP_091971527.1 and WP_091971615.1 | -
Oxaloacetate transport via proton symport 2 H  periplasm | 2 H+ [periplasm] + Oxaloacetate [periplasm] -> 2 H+ [cytosol] + Oxaloacetate [cytosol] | several | - | WP_091973085.1 | -
Orotate transport via proton symport (2 H) (periplasm) | 2 H+ [periplasm] + Orotate [periplasm] -> 2 H+ [cytosol] + Orotate [cytosol] | several | - | WP_091973085.1 | -
Oxalate:Formate antiporter (periplasm) | Formate [cytosol] + Oxalate [periplasm] <-> Oxalate [cytosol] + Formate [periplasm] | several | - | - | -
Phosphatidate transport via ABC system (n-C12:0, periplasm) | ATP [cytosol] + H2O [cytosol] + 1,2-didodecanoyl-sn-glycerol 3-phosphate [cytosol] -> ADP [cytosol] + H+ [cytosol] + Phosphate [cytosol] + 1,2-didodecanoyl-sn-glycerol 3-phosphate [periplasm] | several | - | WP_091971632.1 or WP_091972587.1 | -
Phosphatidate transport via ABC system (n-C14:0, periplasm) | ATP [cytosol] + H2O [cytosol] + 1,2-ditetradecanoyl-sn-glycerol 3-phosphate [cytosol] -> ADP [cytosol] + H+ [cytosol] + Phosphate [cytosol] + 1,2-ditetradecanoyl-sn-glycerol 3-phosphate [periplasm] | several | - | WP_091971632.1 or WP_091972587.1 | -
Phosphatidate transport via ABC system (n-C14:1, periplasm) | ATP [cytosol] + H2O [cytosol] + 1,2-ditetradec-7-enoyl-sn-glycerol 3-phosphate [cytosol] -> ADP [cytosol] + H+ [cytosol] + Phosphate [cytosol] + 1,2-ditetradec-7-enoyl-sn-glycerol 3-phosphate [periplasm] | several | - | WP_091971632.1 or WP_091972587.1 | -
Phosphatidate transport via ABC system (n-C16:0, periplasm) | ATP [cytosol] + H2O [cytosol] + 1,2-dihexadecanoyl-sn-glycerol 3-phosphate [cytosol] -> ADP [cytosol] + H+ [cytosol] + Phosphate [cytosol] + 1,2-dihexadecanoyl-sn-glycerol 3-phosphate [periplasm] | several | - | WP_091971632.1 or WP_091972587.1 | -
Phosphatidate transport via ABC system (n-C16:1, periplasm) | ATP [cytosol] + H2O [cytosol] + 1,2-dihexadec-9-enoyl-sn-glycerol 3-phosphate [cytosol] -> ADP [cytosol] + H+ [cytosol] + Phosphate [cytosol] + 1,2-dihexadec-9-enoyl-sn-glycerol 3-phosphate [periplasm] | several | - | WP_091971632.1 or WP_091972587.1 | -
Phosphatidate transport via ABC system (n-C18:0, periplasm) | ATP [cytosol] + H2O [cytosol] + 1,2-dioctadecanoyl-sn-glycerol 3-phosphate [cytosol] -> ADP [cytosol] + H+ [cytosol] + Phosphate [cytosol] + 1,2-dioctadecanoyl-sn-glycerol 3-phosphate [periplasm] | several | - | WP_091971632.1 or WP_091972587.1 | -
Phosphatidate transport via ABC system (n-C18:1, periplasm) | ATP [cytosol] + H2O [cytosol] + 1,2-dioctadec-11-enoyl-sn-glycerol 3-phosphate [cytosol] -> ADP [cytosol] + H+ [cytosol] + Phosphate [cytosol] + 1,2-dioctadec-11-enoyl-sn-glycerol 3-phosphate [periplasm] | several | - | WP_091971632.1 or WP_091972587.1 | -
Phenylacetic acid transport via sodium symport MSF | Sodium [periplasm] + Phenylacetic acid [periplasm] <-> Sodium [cytosol] + Phenylacetic acid [cytosol] | several | - | WP_091974226.1 | -
Phosphatidylethanolamine transport via ABC system (n-C12:0, periplasm) | ATP [cytosol] + H2O [cytosol] + Phosphatidylethanolamine (didodecanoyl, n-C12:0) [cytosol] -> ADP [cytosol] + H+ [cytosol] + Phosphate [cytosol] + Phosphatidylethanolamine (didodecanoyl, n-C12:0) [periplasm] | several | - | WP_091971632.1 or WP_091972587.1 | -
Phosphatidylethanolamine transport via ABC system (n-C14:0, periplasm) | ATP [cytosol] + H2O [cytosol] + Phosphatidylethanolamine (ditetradecanoyl, n-C14:0) [cytosol] -> ADP [cytosol] + H+ [cytosol] + Phosphate [cytosol] + Phosphatidylethanolamine (ditetradecanoyl, n-C14:0) [periplasm] | several | - | WP_091971632.1 or WP_091972587.1 | -
Phosphatidylethanolamine transport via ABC system (n-C14:1, periplasm) | ATP [cytosol] + H2O [cytosol] + Phosphatidylethanolamine (ditetradec-7-enoyl, n-C14:1) [cytosol] -> ADP [cytosol] + H+ [cytosol] + Phosphate [cytosol] + Phosphatidylethanolamine (ditetradec-7-enoyl, n-C14:1) [periplasm] | several | - | WP_091971632.1 or WP_091972587.1 | -
Phosphatidylethanolamine transport via ABC system (n-C16:0, periplasm) | ATP [cytosol] + H2O [cytosol] + Phosphatidylethanolamine (dihexadecanoyl, n-C16:0) [cytosol] -> ADP [cytosol] + H+ [cytosol] + Phosphate [cytosol] + Phosphatidylethanolamine (dihexadecanoyl, n-C16:0) [periplasm] | several | - | WP_091971632.1 or WP_091972587.1 | -
Phosphatidylethanolamine transport via ABC system (n-C16:1, periplasm) | ATP [cytosol] + H2O [cytosol] + Phosphatidylethanolamine (dihexadec-9enoyl, n-C16:1) [cytosol] -> ADP [cytosol] + H+ [cytosol] + Phosphate [cytosol] + Phosphatidylethanolamine (dihexadec-9enoyl, n-C16:1) [periplasm] | several | - | WP_091971632.1 or WP_091972587.1 | -
Phosphatidylethanolamine transport via ABC system (n-C18:0, periplasm) | ATP [cytosol] + H2O [cytosol] + Phosphatidylethanolamine (dioctadecanoyl, n-C18:0) [cytosol] -> ADP [cytosol] + H+ [cytosol] + Phosphate [cytosol] + Phosphatidylethanolamine (dioctadecanoyl, n-C18:0) [periplasm] | several | - | WP_091971632.1 or WP_091972587.1 | -
Phosphatidylethanolamine transport via ABC system (n-C18:1, periplasm) | ATP [cytosol] + H2O [cytosol] + Phosphatidylethanolamine (dioctadec-11-enoyl, n-C18:1) [cytosol] -> ADP [cytosol] + H+ [cytosol] + Phosphate [cytosol] + Phosphatidylethanolamine (dioctadec-11-enoyl, n-C18:1) [periplasm] | several | - | WP_091971632.1 or WP_091972587.1 | -
Phosphatidylglycerol transport via ABC system (n-C12:0, periplasm) | ATP [cytosol] + H2O [cytosol] + Phosphatidylglycerol (didodecanoyl, n-C12:0) [cytosol] -> ADP [cytosol] + H+ [cytosol] + Phosphate [cytosol] + Phosphatidylglycerol (didodecanoyl, n-C12:0) [periplasm] | several | - | WP_091971632.1 or WP_091972587.1 | -
Phosphatidylglycerol transport via ABC system (n-C14:0, periplasm) | ATP [cytosol] + H2O [cytosol] + Phosphatidylglycerol (ditetradecanoyl, n-C14:0) [cytosol] -> ADP [cytosol] + H+ [cytosol] + Phosphate [cytosol] + Phosphatidylglycerol (ditetradecanoyl, n-C14:0) [periplasm] | several | - | WP_091971632.1 or WP_091972587.1 | -
Phosphatidylglycerol transport via ABC system (n-C14:1, periplasm) | ATP [cytosol] + H2O [cytosol] + Phosphatidylglycerol (ditetradec-7-enoyl, n-C14:1) [cytosol] -> ADP [cytosol] + H+ [cytosol] + Phosphate [cytosol] + Phosphatidylglycerol (ditetradec-7-enoyl, n-C14:1) [periplasm] | several | - | WP_091971632.1 or WP_091972587.1 | -
Phosphatidylglycerol transport via ABC system (n-C16:0, periplasm) | ATP [cytosol] + H2O [cytosol] + Phosphatidylglycerol (dihexadecanoyl, n-C16:0) [cytosol] -> ADP [cytosol] + H+ [cytosol] + Phosphate [cytosol] + Phosphatidylglycerol (dihexadecanoyl, n-C16:0) [periplasm] | several | - | WP_091971632.1 or WP_091972587.1 | -
Phosphatidylglycerol transport via ABC system (n-C16:1, periplasm) | ATP [cytosol] + H2O [cytosol] + Phosphatidylglycerol (dihexadec-9-enoyl, n-C16:1) [cytosol] -> ADP [cytosol] + H+ [cytosol] + Phosphate [cytosol] + Phosphatidylglycerol (dihexadec-9-enoyl, n-C16:1) [periplasm] | several | - | WP_091971632.1 or WP_091972587.1 | -
Phosphatidylglycerol transport via ABC system (n-C18:0, periplasm) | ATP [cytosol] + H2O [cytosol] + Phosphatidylglycerol (dioctadecanoyl, n-C18:0) [cytosol] -> ADP [cytosol] + H+ [cytosol] + Phosphate [cytosol] + Phosphatidylglycerol (dioctadecanoyl, n-C18:0) [periplasm] | several | - | WP_091971632.1 or WP_091972587.1 | -
Phosphatidylglycerol transport via ABC system (n-C18:1, periplasm) | ATP [cytosol] + H2O [cytosol] + Phosphatidylglycerol (dioctadec-11-enoyl, n-C18:1) [cytosol] -> ADP [cytosol] + H+ [cytosol] + Phosphate [cytosol] + Phosphatidylglycerol (dioctadec-11-enoyl, n-C18:1) [periplasm] | several | - | WP_091971632.1 or WP_091972587.1 | -
Phosphatidylglycerophosphate transport via ABC system (n-C12:0, periplasm) | ATP [cytosol] + H2O [cytosol] + Phosphatidylglycerophosphate (didodecanoyl, n-C12:0) [cytosol] -> ADP [cytosol] + H+ [cytosol] + Phosphate [cytosol] + Phosphatidylglycerophosphate (didodecanoyl, n-C12:0) [periplasm] | several | - | WP_091971632.1 or WP_091972587.1 | -
Phosphatidylglycerophosphate transport via ABC system (n-C14:0, periplasm) | ATP [cytosol] + H2O [cytosol] + Phosphatidylglycerophosphate (ditetradecanoyl, n-C14:0) [cytosol] -> ADP [cytosol] + H+ [cytosol] + Phosphate [cytosol] + Phosphatidylglycerophosphate (ditetradecanoyl, n-C14:0) [periplasm] | several | - | WP_091971632.1 or WP_091972587.1 | -
Phosphatidylglycerophosphate transport via ABC system (n-C14:1, periplasm) | ATP [cytosol] + H2O [cytosol] + Phosphatidylglycerophosphate (ditetradec-7-enoyl, n-C14:1) [cytosol] -> ADP [cytosol] + H+ [cytosol] + Phosphate [cytosol] + Phosphatidylglycerophosphate (ditetradec-7-enoyl, n-C14:1) [periplasm] | several | - | WP_091971632.1 or WP_091972587.1 | -
Phosphatidylglycerophosphate transport via ABC system (n-C16:0, periplasm) | ATP [cytosol] + H2O [cytosol] + Phosphatidylglycerophosphate (dihexadecanoyl, n-C16:0) [cytosol] -> ADP [cytosol] + H+ [cytosol] + Phosphate [cytosol] + Phosphatidylglycerophosphate (dihexadecanoyl, n-C16:0) [periplasm] | several | - | WP_091971632.1 or WP_091972587.1 | -
Phosphatidylglycerophosphate transport via ABC system (n-C16:1, periplasm) | ATP [cytosol] + H2O [cytosol] + Phosphatidylglycerophosphate (dihexadec-9-enoyl, n-C16:1) [cytosol] -> ADP [cytosol] + H+ [cytosol] + Phosphate [cytosol] + Phosphatidylglycerophosphate (dihexadec-9-enoyl, n-C16:1) [periplasm] | several | - | WP_091971632.1 or WP_091972587.1 | -
Phosphatidylglycerophosphate transport via ABC system (n-C18:0, periplasm) | ATP [cytosol] + H2O [cytosol] + Phosphatidylglycerophosphate (dioctadecanoyl, n-C18:0) [cytosol] -> ADP [cytosol] + H+ [cytosol] + Phosphate [cytosol] + Phosphatidylglycerophosphate (dioctadecanoyl, n-C18:0) [periplasm] | several | - | WP_091971632.1 or WP_091972587.1 | -
Phosphatidylglycerophosphate transport via ABC system (n-C18:1, periplasm) | ATP [cytosol] + H2O [cytosol] + Phosphatidylglycerophosphate (dioctadec-11-enoyl, n-C18:1) [cytosol] -> ADP [cytosol] + H+ [cytosol] + Phosphate [cytosol] + Phosphatidylglycerophosphate (dioctadec-11-enoyl, n-C18:1) [periplasm] | several | - | WP_091971632.1 or WP_091972587.1 | -
Inorganic diphosphatase (one proton translocation) (periplasm) | H2O [cytosol] + Diphosphate [cytosol] -> 2 Phosphate [cytosol] + H+ [periplasm] | several | 3.6.1.1 | WP_091972840.1 | -
Na+/Propionate symporter (periplasm) | Sodium [periplasm] + Propionate (n-C3:0) [periplasm] -> Sodium [cytosol] + Propionate (n-C3:0) [cytosol] | several | - | - | -
3-phenylpropionate transport via proton symport, reversible (periplasm) | H+ [periplasm] + Phenylpropanoate [periplasm] <-> H+ [cytosol] + Phenylpropanoate [cytosol] | several | - | WP_091969927.1 | -
L-proline transport via ABC system (periplasm) | ATP [cytosol] + H2O [cytosol] + L-Proline [periplasm] -> ADP [cytosol] + H+ [cytosol] + Phosphate [cytosol] + L-Proline [cytosol] | several | - | WP_091969676.1 and WP_091969678.1 and WP_091969736.1 and WP_091969738.1 | -
L-Prolinylglycine (Pro-Gly) transport via ABC system (periplasm) | ATP [cytosol] + H2O [cytosol] + L-Prolinylglycine [periplasm] -> ADP [cytosol] + H+ [cytosol] + Phosphate [cytosol] + L-Prolinylglycine [cytosol] | several | - | - | -
Salmochelin S4 transport via ABC system periplasm | ATP [cytosol] + H2O [cytosol] + Salmochelin-S4 [cytosol] -> ADP [cytosol] + H+ [cytosol] + Phosphate [cytosol] + Salmochelin-S4 [periplasm] | several | - | WP_091969285.1 or WP_091969534.1 | -
Sulfite transport via ABC system (periplasm) | ATP [cytosol] + H2O [cytosol] + Sulfite [periplasm] -> ADP [cytosol] + H+ [cytosol] + Phosphate [cytosol] + Sulfite [cytosol] | several | - | WP_091971480.1 and WP_091971482.1 and WP_091971484.1 and WP_091971486.1 | -
Sulfoacetate transport via ABC system (periplasm) | ATP [cytosol] + H2O [cytosol] + Sulfoacetate [periplasm] -> ADP [cytosol] + H+ [cytosol] + Phosphate [cytosol] + Sulfoacetate [cytosol] | several | - | - | -
D Tartrate facilitated transport periplasm | D-tartrate [periplasm] <-> D-tartrate [cytosol] | several | - | - | -
Taurine transport via ABC system (periplasm) | ATP [cytosol] + H2O [cytosol] + Taurine [periplasm] -> ADP [cytosol] + H+ [cytosol] + Phosphate [cytosol] + Taurine [cytosol] | several | 3.6.3.36 | WP_091971520.1 and WP_091971527.1 and WP_091971615.1 | -
Toluene transport via diffusion | Toluene [periplasm] <-> Toluene [cytosol] | several | - | - | -
UHBZ1t LPAREN pp RPAREN | H+ [periplasm] + 4-Hydroxybenzoate [periplasm] <-> 4-Hydroxybenzoate [cytosol] + H+ [cytosol] | several | - | WP_091969970.1 | -
L-valine transport via ABC system (periplasm) | ATP [cytosol] + H2O [cytosol] + L-Valine [periplasm] -> ADP [cytosol] + H+ [cytosol] + Phosphate [cytosol] + L-Valine [cytosol] | several | - | (WP_091969676.1 and WP_091969678.1 and WP_091969736.1 and WP_091969738.1) or (WP_091968679.1 and WP_091969540.1 and WP_091974820.1 and WP_091974822.1 and WP_091974858.1) or (WP_091968679.1 and WP_091974818.1 and WP_091974820.1 and WP_091974822.1 and WP_091974858.1) or (WP_091969540.1 and WP_091969543.1 and WP_091972564.1 and WP_091972566.1 and WP_091975377.1) or (WP_091974818.1 and WP_091974820.1 and WP_091974822.1 and WP_091974857.1 and WP_091975373.1) | -
Glutathione export via ABC system (cytoplasm to periplasm) | ATP [cytosol] + Reduced glutathione [cytosol] + H2O [cytosol] -> ADP [cytosol] + H+ [cytosol] + Phosphate [cytosol] + Reduced glutathione [periplasm] | several | - | WP_091975071.1 | -
Reduced glutathione via ABC system (periplasm) | ATP [cytosol] + H2O [cytosol] + Reduced glutathione [periplasm] -> ADP [cytosol] + Reduced glutathione [cytosol] + H+ [cytosol] + Phosphate [cytosol] | several | - | WP_091971165.1 and WP_091975059.1 and WP_091975061.1 and WP_091975063.1 | -
Indole transport via proton symport, irreversible (periplasm) | H+ [cytosol] + Indole [cytosol] -> H+ [periplasm] + Indole [periplasm] | several | - | WP_091970079.1 or (WP_091970079.1 and WP_091970081.1) or (WP_091970079.1 and WP_091972899.1) or (WP_091970079.1 and WP_091970081.1 and WP_091974809.1) | -
Indole transport via proton symport, reversible (periplasm) | H+ [periplasm] + Indole [periplasm] <-> H+ [cytosol] + Indole [cytosol] | several | - | - | -
Lactose transport via proton aniport (periplasm) | Lactose [cytosol] + H+ [periplasm] -> H+ [cytosol] + Lactose [periplasm] | several | - | WP_091971110.1 | -
Lactose transport via proton symport (periplasm) | H+ [periplasm] + Lactose [periplasm] <-> H+ [cytosol] + Lactose [cytosol] | several | - | - | -
Melibiose transport in via symport (periplasm) | H+ [periplasm] + Melibiose [periplasm] -> H+ [cytosol] + Melibiose [cytosol] | several | - | - | -
Melibiose transport in via antiport (periplasm) | Melibiose [cytosol] + H+ [periplasm] -> H+ [cytosol] + Melibiose [periplasm] | several | - | WP_091971110.1 | -
Succinate transport via proton symport (2 H) (periplasm) | 2 H+ [periplasm] + Succinate [periplasm] -> 2 H+ [cytosol] + Succinate [cytosol] | several | - | WP_091973085.1 | -
Succinate transport out via proton antiport (periplasm) | Succinate [cytosol] + H+ [periplasm] -> H+ [cytosol] + Succinate [periplasm] | several | - | - | -
L-threonine transport via ABC system (periplasm) | ATP [cytosol] + H2O [cytosol] + L-Threonine [periplasm] -> ADP [cytosol] + H+ [cytosol] + Phosphate [cytosol] + L-Threonine [cytosol] | several | - | (WP_091968679.1 and WP_091969540.1 and WP_091974820.1 and WP_091974822.1 and WP_091974858.1) or (WP_091968679.1 and WP_091974818.1 and WP_091974820.1 and WP_091974822.1 and WP_091974858.1) | -
L-threonine efflux transport via proton antiport (periplasm) | L-Threonine [cytosol] + H+ [periplasm] -> H+ [cytosol] + L-Threonine [periplasm] | several | - | - | -

Genes: WP_091971302.1, WP_091973085.1, WP_091974226.1, WP_091974963.1, WP_091971110.1, WP_091969676.1, WP_091969678.1, WP_091969736.1, WP_091969738.1, WP_091972193.1, WP_091974033.1, WP_091975271.1, WP_091975272.1, WP_091975284.1, WP_091967973.1, WP_091969970.1, WP_091968544.1, WP_091971223.1, WP_091971225.1, WP_091971227.1, WP_091974192.1, WP_091971480.1, WP_091971482.1, WP_091971484.1, WP_091971486.1, WP_091973786.1, WP_091974551.1, WP_091973509.1, WP_091975184.1, WP_091971520.1, WP_091971527.1, WP_091971615.1, WP_091974053.1, WP_091969285.1, WP_091969534.1, WP_091968753.1, WP_091968655.1, WP_091975071.1, WP_091971165.1, WP_091975059.1, WP_091975061.1, WP_091975063.1, WP_091968679.1, WP_091969540.1, WP_091974820.1, WP_091974822.1, WP_091974858.1, WP_091974818.1, WP_091969543.1, WP_091972564.1, WP_091972566.1, WP_091975377.1, WP_091974857.1, WP_091975373.1, WP_091970079.1, WP_091970081.1, WP_091972899.1, WP_091974809.1, WP_091971632.1, WP_091972587.1, WP_091971639.1, WP_091968191.1, WP_091968194.1, WP_091968188.1, WP_091972840.1, WP_091969927.1